EMBL GEMs Burkholderia pseudomallei K96243: Membrane Metabolism
Organism: Burkholderia pseudomallei K96243
12 reactions and 5 genes.
The model file names no subsystems; reactions are grouped by the subsystem or pathway that their identifiers have in BiGG, VMH, KEGG or MetaCyc, so a group may be only a fragment of its pathway.

- 3 H+ + (S)-Methylmalonyl-CoA + 2 Nicotinamide adenine dinucleotide phosphate - reduced + Arachidic acid => CO2 + Coenzyme A + H2O + 2 Nicotinamide adenine dinucleotide phosphate + Methyl behenic acid in the cytosol. FASm220, encoded by YP_109384.1.
- 3 H+ + (S)-Methylmalonyl-CoA + 2 Nicotinamide adenine dinucleotide phosphate - reduced + Methyl behenic acid => CO2 + Coenzyme A + H2O + 2 Nicotinamide adenine dinucleotide phosphate + Dimethyl lignoceric acid in the cytosol. FASm240, encoded by YP_109384.1.
- 3 H+ + (S)-Methylmalonyl-CoA + 2 Nicotinamide adenine dinucleotide phosphate - reduced + Dimethyl lignoceric acid => CO2 + Coenzyme A + H2O + 2 Nicotinamide adenine dinucleotide phosphate + Tri-methyl hexacosanoate in the cytosol. FASm260, encoded by YP_109384.1.
- 3 H+ + (S)-Methylmalonyl-CoA + 2 Nicotinamide adenine dinucleotide phosphate - reduced + Tri-methyl hexacosanoate => CO2 + Coenzyme A + H2O + 2 Nicotinamide adenine dinucleotide phosphate + Tetra-methyl octacosanoate in the cytosol. FASm280, encoded by YP_109384.1.
- 2 H+ + 2 Tetra-methyl octacosanoate + Phthiocerol A => 2 H2O + Phthiocerol dimycocerosate A (Mtb) in the cytosol. PDIMAS, encoded by YP_111281.1.
- Acyl carrier protein + Arachidyl coenzyme A <=> Coenzyme A + Eicosanoyl-ACP (n-C20:0) in the cytosol. ARACHTA, no gene assigned.
- 14 H+ + 2 Malonyl-CoA + 2 (S)-Methylmalonyl-CoA + 10 Nicotinamide adenine dinucleotide phosphate - reduced + Eicosanoyl-ACP (n-C20:0) => 2 CO2 + 4 Coenzyme A + 5 H2O + 10 Nicotinamide adenine dinucleotide phosphate + Phthiocerol precursor bound ACP in the cytosol. PREPTHS, encoded by YP_109384.1 and YP_111276.1.
- H2O + Phthiocerol precursor bound ACP => Acyl carrier protein + H+ + Phthiocerol precursor in the cytosol. PREPHACPH, encoded by YP_111816.1.
- Acyl carrier protein + Phthiocerol precursor bound coenzyme A <=> Coenzyme A + Phthiocerol precursor bound ACP in the cytosol. PREPTTA, no gene assigned.
- ATP + Coenzyme A + Phthiocerol precursor => AMP + Diphosphate + Phthiocerol precursor bound coenzyme A in the cytosol. FACOALPREPH, encoded by YP_110319.1.
- H+ + Phthiocerol precursor => CO2 + Phthiodolone in the cytosol. PHTHDLS, no gene assigned.
- S-Adenosyl-L-methionine + Nicotinamide adenine dinucleotide phosphate - reduced + Phthiodolone => S-Adenosyl-L-homocysteine + Nicotinamide adenine dinucleotide phosphate + Phthiocerol A in the cytosol. PHTHS, no gene assigned.

Genes: YP_110319.1, YP_109384.1, YP_111281.1, YP_111816.1, YP_111276.1